Glycine and Serine Metabolism in Paenibacillus alginolyticus DSM 5050 NBRC 15375
Subsystem of EMBL GEMs Paenibacillus alginolyticus DSM 5050 NBRC 15375, a genome-scale metabolic model of Paenibacillus alginolyticus DSM 5050 NBRC 15375. It holds 11 reactions and 17 genes.
The model file names no subsystems; reactions are grouped by the subsystem or pathway that their identifiers have in BiGG, VMH, KEGG or MetaCyc, so a group may be only a fragment of its pathway.

reaction | equation | compartment | EC | gene rule | PMID
D-serine dehydrogenase | NADP+ + D-Serine <=> 2-Aminomalonate semialdehyde + H+ + NADPH | cytosol | - | WP_029199001.1 | -
L-serine dehydrogenase | NADP+ + L-Serine <=> 2-Aminomalonate semialdehyde + H+ + NADPH | cytosol | 1.1.1.276 | WP_029199001.1 | -
Glycerate kinase | ATP + (R)-Glycerate => D-Glycerate 2-phosphate + ADP + H+ | cytosol | 2.7.1.31 | WP_029197267.1 or WP_029198366.1 | -
Phosphoglycerate dehydrogenase | 3-Phospho-D-glycerate + NAD+ => 3-Phosphohydroxypyruvate + H+ + NADH | cytosol | 1.1.1.95 | WP_029192977.1 or WP_029198839.1 or WP_051253703.1 or WP_084160198.1 | -
Phosphoserine transaminase | 3-Phosphohydroxypyruvate + L-Glutamate => 2-Oxoglutarate + O-Phospho-L-serine | cytosol | 2.6.1.52 | WP_029194146.1 | -
Phosphoserine phosphatase (L-serine) | H2O + O-Phospho-L-serine => Phosphate + L-Serine | cytosol | 3.1.3.3 | WP_084160250.1 | -
Glycine hydroxymethyltransferase, reversible | L-Serine + 5,6,7,8-Tetrahydrofolate <=> Glycine + H2O + 5,10-Methylenetetrahydrofolate | cytosol | 2.1.2.1 | WP_029195669.1 | -
Glycine C-acetyltransferase | Acetyl-CoA + Glycine <=> L-2-Amino-3-oxobutanoate + CoA | cytosol | 2.3.1.37 | WP_029197245.1 | -
L-serine deaminase | L-Serine => Ammonium + Pyruvate | cytosol | 4.3.1.19 | WP_029199302.1 and WP_029199303.1 | -
Sarcosine oxidase | H2O + O2 + Sarcosine => Formaldehyde + Glycine + Hydrogen peroxide | cytosol | 1.5.3.1 | WP_036633578.1 or WP_064743583.1 | -
L-threonine dehydrogenase | NAD+ + L-Threonine => L-2-Amino-3-oxobutanoate + H+ + NADH | cytosol | 1.1.1.103 | WP_029196740.1 or WP_029197244.1 | -

Genes: WP_029199001.1, WP_029195669.1, WP_029197245.1, WP_029197267.1, WP_029198366.1, WP_029192977.1, WP_029198839.1, WP_051253703.1, WP_084160198.1, WP_029194146.1, WP_084160250.1, WP_036633578.1, WP_064743583.1, WP_029199302.1, WP_029199303.1, WP_029196740.1, WP_029197244.1